TRNA-queuosine biosynthesis in Kineothrix alysoides

Class: tRNA modification. Proteins placed by automatic annotation (unreviewed entries).

Member: tRNA-guanosine(34) preQ1 transglycosylase (EC 2.4.2.29). Genes: tgt (EDD76_10347, A0A4R1R393)
  7-aminomethyl-7-carbaguanine + guanosine(34) in tRNA = 7-aminomethyl-7-carbaguanosine(34) in tRNA + guanine [RHEA:24104]
Member: S-adenosylmethionine:tRNA ribosyltransferase-isomerase (EC 2.4.99.17). Genes: queA (EDD76_103121, A0A4R1R3N5)
  7-aminomethyl-7-carbaguanosine(34) in tRNA + S-adenosyl-L-methionine = epoxyqueuosine(34) in tRNA + adenine + L-methionine + 2 H(+) [RHEA:32155]
Member: epoxyqueuosine reductase (EC 1.17.99.6). Genes: queH (EDD76_105143, A0A4R1R112)
  epoxyqueuosine(34) in tRNA + AH2 = queuosine(34) in tRNA + A + H2O [RHEA:32159]
